Selenocompound metabolism in Pectobacterium wasabiae (strain WPP163)
Subsystem of Path2Models BMID000000141064, a genome-scale metabolic model of Pectobacterium wasabiae (strain WPP163). It holds 11 reactions and 13 genes.
The model assigns no subsystems; reactions are grouped by the KEGG pathway of their KEGG reaction, so a group may be only a fragment of its pathway. Arrows are two-way because the pipeline did not curate directions.

1. Hydrogen selenide:NADP+ oxidoreductase, EC 1.8.1.2, 1.8.1.9
   2 H(+) + 3 H2O + 3 NADP(+) + hydrogen selenide <-> 5 H(+) + selenous acid + 3 NADPH  (intracellular)
   Genes: Pecwa_1985

2. L-selenocysteine selenide-lyase (L-alanine-forming), EC 4.4.1.16
   H(+) + L-alanine zwitterion + an oxidized electron acceptor + hydrogen selenide <-> AH2 + L-selenocysteine zwitterion  (intracellular)
   Genes: Pecwa_2748

3. O-phosphorylhomoserine:selenocysteine Se-(3-amino-3-carboxypropyl)transferase, EC 2.5.1.-, 2.5.1.48
   H(+) + O-phosphonato-L-homoserine(2-) + L-selenocysteine zwitterion <-> H(+) + L-selenocystathionine + phosphate  (intracellular)
   Genes: Pecwa_0189

4. O4-succinyl-L-homoserine:L-selenocysteine Se-(3-amino-3-carboxypropyl)transferase, EC 2.5.1.48
   H(+) + L-selenocystathionine + succinate(2-) <-> L-selenocysteine zwitterion + O-succinyl-L-homoserinate(1-)  (intracellular)
   Genes: Pecwa_0189

5. Selenocystathionine L-homocysteine-lyase (deaminating), EC 4.4.1.8
   2 H(+) + NH4(+) + pyruvate + selenohomocysteine <-> 2 H(+) + L-selenocystathionine + H2O  (intracellular)
   Genes: Pecwa_0384 or Pecwa_1053

6. ATP:selenate adenylyltransferase, EC 2.7.7.4
   2 H(+) + selenic acid + ATP <-> 2 H(+) + diphosphate(3-) + adenosine 5'-phosphoselenate  (intracellular)
   Genes: Pecwa_3517 or Pecwa_3518

7. Selenomethionine:tRNAMet ligase (AMP-forming), EC 6.1.1.10
   diphosphate(3-) + AMP + Sem-tRNA(Met) <-> L-selenomethionine + ATP + tRNA(Met)  (intracellular)
   Genes: Pecwa_3044

8. 5-methyltetrahydropteroyltri-L-glutamate:L-selenohomocysteine Se-methyltransferase, EC 2.1.1.13, 2.1.1.14
   5 H(+) + L-selenomethionine + tetrahydropteroyltri-L-glutamate(4-) <-> 5 H(+) + selenohomocysteine + 5-methyltetrahydropteroyltri-L-glutamate(4-)  (intracellular)
   Genes: Pecwa_1367 or Pecwa_3299 or Pecwa_3951 or Pecwa_4356

9. Se-methyl-L-selenocysteine methaneselenol-lyase (deaminating; pyruvate-forming), EC 4.4.1.16
   H2O + Se-methyl-L-selenocysteine zwitterion <-> NH4(+) + pyruvate + methylselenol  (intracellular)
   Genes: Pecwa_2748

10. methaneselenol:NADP+ oxidoreductase, EC 1.8.1.9
   2 H2O + 2 NADP(+) + methylselenol <-> 2 H(+) + Methylselenic acid + 2 NADPH  (intracellular)
   Genes: Pecwa_1985

11. selenophosphate:L-seryl-tRNASec selenium transferase, EC 2.9.1.1
   H(+) + phosphate + L-selenocysteinyl-tRNA(Sec) <-> selenophosphate + L-seryl-tRNA(Sec)  (intracellular)
   Genes: Pecwa_0918

Genes: Pecwa_1985, Pecwa_3044, Pecwa_0189, Pecwa_2748, Pecwa_3517, Pecwa_3518, Pecwa_0918, Pecwa_0384, Pecwa_1053, Pecwa_1367, Pecwa_3299, Pecwa_3951, Pecwa_4356